# Steroid degradation - Chitinophaga caeni
KEGG pathway cbae00984
Organism: Chitinophaga caeni (Prokaryotes > Bacteria > Bacteroidota > Chitinophaga)
The steps and any description are KEGG's general ones. This genome's genes are matched to them by orthology.
Class: Metabolism > Xenobiotics biodegradation and metabolism

## Reactions
* 3-[(3aS,4S,5R,7aS)-5-Hydroxy-7a-methyl-1-oxooctahydro-1H-inden-4-yl]-3-oxopropanoyl-CoA => Acetyl-CoA + (3aS,4S,5R,7aS)-5-Hydroxy-7a-methyl-1-oxooctahydro-1H-indene-4-carboxyl-CoA. 3-[(3aS,4S,5R,7aS)-5-Hydroxy-7a-methyl-1-oxooctahydro-1H-inden-4-yl]-3-oxopropanoyl-CoA + CoA <=> (3aS,4S,5R,7aS)-5-Hydroxy-7a-methyl-1-oxooctahydro-1H-indene-4-carboxyl-CoA + Acetyl-CoA (R13479, EC 2.3.1.16). Catalysed by acetyl-CoA acyltransferase: COR50_01650.
* 9-Carboxy-6-methyl-3,7-dioxononanoyl-CoA => Acetyl-CoA + 7-Carboxy-4-methyl-5-oxoheptanoyl-CoA. 9-Carboxy-6-methyl-3,7-dioxononanoyl-CoA + CoA <=> 7-Carboxy-4-methyl-5-oxoheptanoyl-CoA + Acetyl-CoA (R13483, EC 2.3.1.16). Catalysed by acetyl-CoA acyltransferase: COR50_01650.
* 3,24-Dioxocholest-4-en-26-oyl-CoA => Propanoyl-CoA + 3-Oxochol-4-en-24-oyl-CoA. 3,24-Dioxocholest-4-en-26-oyl-CoA + CoA <=> 3-Oxochol-4-en-24-oyl-CoA + Propanoyl-CoA (R13467, EC 2.3.1.16). Catalysed by acetyl-CoA acyltransferase: COR50_01650.
* 3,22-Dioxochol-4-en-24-oyl-CoA => Acetyl-CoA + 3-Oxopregnene-20-carboxyl-CoA. 3,22-Dioxochol-4-en-24-oyl-CoA + CoA <=> 3-Oxopregnene-20-carboxyl-CoA + Acetyl-CoA (R13471, EC 2.3.1.16). Catalysed by acetyl-CoA acyltransferase: COR50_01650.
